Sphingolipid metabolism in Panaeolus cyanescens

Class: Lipid metabolism. Proteins placed by automatic annotation (unreviewed entries).

Other members. Genes: CVT24_006095 (A0A409VAU7), CVT24_000514 (A0A409VDD2)
